Organism: Saccharomyces cerevisiae

Inferred computationally, by protein orthology, from the curated human pathway; names of forms and residue numbers follow that pathway's proteins.

Steps, following the curated links (steps without a link are placed after those that make their inputs):

Step 1. CUL1, SKP1, FBXL5 bind
Equation: SKP1 + Homologues of FBXL5 + CDC53(1-776) → SKP1:CUL1:FBXL5
Takes place in: cytosol
Where:
  Homologues of FBXL5 = any of FBXL5 (YLR352W), FBXL5 (YDR306C)
  SKP1:CUL1:FBXL5 = complex of SKP1, Homologues of FBXL5, CDC53(1-776)
Evidence (PubMed): 19762597, 19762596
Next: step 2

Step 2. NEDD8 binds CUL1 (in SKP1:CUL1:FXBL5)
Equation: RUB1(1-76) + SKP1:CUL1:FBXL5 → SKP1:FBXL5:CUL1:NEDD8
Takes place in: cytosol
Where:
  SKP1:FBXL5:CUL1:NEDD8 = complex of RUB1(1-76), SKP1:CUL1:FBXL5
Evidence (PubMed): 10597293

Step 3. SLC46A1 transports hemes from extracellular region to cytosol
Equation: Hemes [extracellular region] → Hemes [cytosol]
Catalyst: SLC46A1 (YJL163C) [plasma membrane], heme transmembrane transporter activity
Where:
  Hemes = any of heme, FeHM
  heme = ferroheme b(2-)
  FeHM = ferriheme b
Evidence (PubMed): 16143108

Participating genes (sub-pathways included) (20): CDC53, RUB1, SKP1, STV1, VMA1, VMA10, VMA13, VMA16, VMA2, VMA3, VMA4, VMA5, VMA6, VMA7, VMA8, VMA9, VPH1, YDR306C, YJL163C, YLR352W

Pathway: Iron uptake and transport
Reactome R-SCE-917937; GO: intracellular iron ion homeostasis (GO:0006879)

Part of: Transport of small molecules
Contains the pathways:
- Transferrin endocytosis and recycling

Evidence (PubMed): 20495089, 18259769, 19381358